Organism: Pelagivirga sediminicola. Proteins placed by automatic annotation (unreviewed entries).

Member: D-alanine--D-alanine ligase (EC 6.3.2.4). Genes: ddl (DC366_03385, A0A2T7GC33)
  2 D-alanine + ATP = D-alanyl-D-alanine + ADP + phosphate + H(+) [RHEA:11224]
Member: UDP-N-acetylmuramate dehydrogenase (EC 1.3.1.98). Genes: murB (DC366_03390, A0A2T7GC20)
  UDP-N-acetyl-alpha-D-muramate + NADP(+) = UDP-N-acetyl-3-O-(1-carboxyvinyl)-alpha-D-glucosamine + NADPH + H(+) [RHEA:12248]
Member: glutamate racemase (EC 5.1.1.3). Genes: murI (DC366_02255, A0A2T7GBK6)
  L-glutamate = D-glutamate [RHEA:12813]
Member: UDP-N-acetylmuramoyl-L-alanine--D-glutamate ligase (EC 6.3.2.9). Genes: murD (DC366_03280, A0A2T7GC03)
  UDP-N-acetyl-alpha-D-muramoyl-L-alanine + D-glutamate + ATP = UDP-N-acetyl-alpha-D-muramoyl-L-alanyl-D-glutamate + ADP + phosphate + H(+) [RHEA:16429]
Member: UDP-N-acetylglucosamine 1-carboxyvinyltransferase (EC 2.5.1.7). Genes: murA (DC366_14010, A0A2T7G509)
  phosphoenolpyruvate + UDP-N-acetyl-alpha-D-glucosamine = UDP-N-acetyl-3-O-(1-carboxyvinyl)-alpha-D-glucosamine + phosphate [RHEA:18681]
Member: UDP-N-acetylmuramate--L-alanine ligase (EC 6.3.2.8). Genes: murC (DC366_03405, A0A2T7GC71)
  UDP-N-acetyl-alpha-D-muramate + L-alanine + ATP = UDP-N-acetyl-alpha-D-muramoyl-L-alanine + ADP + phosphate + H(+) [RHEA:23372]
Member: UDP-N-acetylmuramoyl-L-alanyl-D-glutamate--2,6-diaminopimelate ligase (EC 6.3.2.13). Genes: murE (DC366_03300, A0A2T7GC49)
  UDP-N-acetyl-alpha-D-muramoyl-L-alanyl-D-glutamate + meso-2,6-diaminopimelate + ATP = UDP-N-acetyl-alpha-D-muramoyl-L-alanyl-gamma-D-glutamyl-meso-2,6-diaminopimelate + ADP + phosphate + H(+) [RHEA:23676]
Member: peptidoglycan glycosyltransferase (EC 2.4.99.28). Genes: mrdB (DC366_14375, A0A2T7G4F9), pbpC (DC366_10155, A0A2T7G6H7), DC366_10940 (A0A2T7G6W8), mtgA (DC366_07965, A0A2T7G8P1), DC366_00165 (A0A2T7GAJ7)
  [GlcNAc-(1->4)-Mur2Ac(oyl-L-Ala-gamma-D-Glu-L-Lys-D-Ala-D-Ala)](n)-di-trans,octa-cis-undecaprenyl diphosphate + beta-D-GlcNAc-(1->4)-Mur2Ac(oyl-L-Ala-gamma-D-Glu-L-Lys-D-Ala-D-Ala)-di-trans,octa-cis-undecaprenyl diphosphate = [GlcNAc-(1->4)-Mur2Ac(oyl-L-Ala-gamma-D-Glu-L-Lys-D-Ala-D-Ala)](n+1)-di-trans,octa-cis-undecaprenyl diphosphate + di-trans,octa-cis-undecaprenyl diphosphate + H(+) [RHEA:23708]
Member: UDP-N-acetylmuramoyl-tripeptide--D-alanyl-D-alanine ligase (EC 6.3.2.10). Genes: murF (DC366_03295, A0A2T7GC16)
  D-alanyl-D-alanine + UDP-N-acetyl-alpha-D-muramoyl-L-alanyl-gamma-D-glutamyl-meso-2,6-diaminopimelate + ATP = UDP-N-acetyl-alpha-D-muramoyl-L-alanyl-gamma-D-glutamyl-meso-2,6-diaminopimeloyl-D-alanyl-D-alanine + ADP + phosphate + H(+) [RHEA:28374]
Member: phospho-N-acetylmuramoyl-pentapeptide-transferase (EC 2.7.8.13). Genes: mraY (DC366_03290, A0A2T7GC21)
  UDP-N-acetyl-alpha-D-muramoyl-L-alanyl-gamma-D-glutamyl-meso-2,6-diaminopimeloyl-D-alanyl-D-alanine + di-trans,octa-cis-undecaprenyl phosphate = di-trans,octa-cis-undecaprenyl diphospho-N-acetyl-alpha-D-muramoyl-L-alanyl-D-glutamyl-meso-2,6-diaminopimeloyl-D-alanyl-D-alanine + UMP [RHEA:28386]
Member: undecaprenyldiphospho-muramoylpentapeptide beta-N-acetylglucosaminyltransferase (EC 2.4.1.227). Genes: murG (DC366_03410, A0A2T7GC35)
  di-trans,octa-cis-undecaprenyl diphospho-N-acetyl-alpha-D-muramoyl-L-alanyl-D-glutamyl-meso-2,6-diaminopimeloyl-D-alanyl-D-alanine + UDP-N-acetyl-alpha-D-glucosamine = di-trans,octa-cis-undecaprenyl diphospho-[N-acetyl-alpha-D-glucosaminyl-(1->4)]-N-acetyl-alpha-D-muramoyl-L-alanyl-D-glutamyl-meso-2,6-diaminopimeloyl-D-alanyl-D-alanine + UDP + H(+) [RHEA:31227]
Other members. Genes: DC366_18840 (A0A2T7G267), DC366_17515 (A0A2T7G2Y4), DC366_17410 (A0A2T7G2Y5), DC366_16980 (A0A2T7G3A9), DC366_16430 (A0A2T7G3J4), DC366_15755 (A0A2T7G3L5), DC366_15800 (A0A2T7G3M1), DC366_15430 (A0A2T7G3X8), DC366_14760 (A0A2T7G423), DC366_10050 (A0A2T7G6F0), mviN (DC366_10595, A0A2T7G6Q5), DC366_09155 (A0A2T7G7K1), DC366_07560 (A0A2T7G8I5), DC366_07690 (A0A2T7G8M0), DC366_07680 (A0A2T7G8X4), DC366_05140 (A0A2T7GAD2), DC366_00640 (A0A2T7GAR3)

Pathway: peptidoglycan biosynthesis (cell wall biogenesis) in Pelagivirga sediminicola.
